MapMan bin: RNA processing > pre-mRNA splicing > spliceosome-associated non-snRNP factor activities
Species: Gossypium hirsutum
Database: MapMan bin assignment (PLAZA 5.0)
Identifier: 16.2.6
Parent bin: RNA processing > pre-mRNA splicing
Child terms with annotated genes: RNA processing > pre-mRNA splicing > spliceosome-associated non-snRNP factor activities > splicing factor (SR30/34) (13); RNA processing > pre-mRNA splicing > spliceosome-associated non-snRNP factor activities > SMU splicing factor complex (4); RNA processing > pre-mRNA splicing > spliceosome-associated non-snRNP factor activities > splicing factor (SCL28/30/33) (10); RNA processing > pre-mRNA splicing > spliceosome-associated non-snRNP factor activities > splicing factor (RS31/40/41) (6); RNA processing > pre-mRNA splicing > spliceosome-associated non-snRNP factor activities > splicing factor (RSZ21/22) (9); RNA processing > pre-mRNA splicing > spliceosome-associated non-snRNP factor activities > splicing factor (RSZ32/33) (10); RNA processing > pre-mRNA splicing > spliceosome-associated non-snRNP factor activities > splicing factor (NSR) (10); RNA processing > pre-mRNA splicing > spliceosome-associated non-snRNP factor activities > splicing factor (PTB) (8); RNA processing > pre-mRNA splicing > spliceosome-associated non-snRNP factor activities > splicing regulatory kinase (PRP4K) (2); RNA processing > pre-mRNA splicing > spliceosome-associated non-snRNP factor activities > splicing factor (SLU7) (7)

RNA processing > pre-mRNA splicing > spliceosome-associated non-snRNP factor activities > splicing factor (SR30/34) (13):
Gohir.A01G177200, Gohir.A09G186500, Gohir.A11G016400, Gohir.A11G114700, Gohir.A13G109900, Gohir.A13G174500, Gohir.D01G168200, Gohir.D09G181400, Gohir.D10G097700, Gohir.D11G016200, Gohir.D11G119800, Gohir.D13G112500, Gohir.D13G180300

RNA processing > pre-mRNA splicing > spliceosome-associated non-snRNP factor activities > SMU splicing factor complex (4):
- Gohir.A05G036200
- Gohir.A13G118200
- Gohir.D05G037700
- Gohir.D13G122000

RNA processing > pre-mRNA splicing > spliceosome-associated non-snRNP factor activities > splicing factor (SCL28/30/33) (10):
Gohir.A04G054300, Gohir.A06G103300, Gohir.A06G167300, Gohir.A10G103700, Gohir.A10G220000, Gohir.D04G094100, Gohir.D06G111000, Gohir.D06G172700, Gohir.D10G164700, Gohir.D10G229500

RNA processing > pre-mRNA splicing > spliceosome-associated non-snRNP factor activities > splicing factor (RS31/40/41) (6):
Gohir.D12G117400 Gohir.A12G260700 Gohir.A08G034600 Gohir.D08G045100 Gohir.A12G113900 Gohir.D12G261600

RNA processing > pre-mRNA splicing > spliceosome-associated non-snRNP factor activities > splicing factor (RSZ21/22) (9):
- Gohir.A03G140800
- Gohir.A05G063200
- Gohir.A06G104700
- Gohir.A13G178600
- Gohir.D01G134000
- Gohir.D02G163600
- Gohir.D05G065800
- Gohir.D06G106800
- Gohir.D13G186700

RNA processing > pre-mRNA splicing > spliceosome-associated non-snRNP factor activities > splicing factor (RSZ32/33) (10):
- Gohir.A01G218600
- Gohir.A05G343100
- Gohir.A06G177900
- Gohir.A10G208800
- Gohir.A13G020800
- Gohir.D01G207400
- Gohir.D04G080900
- Gohir.D06G173700
- Gohir.D10G217100
- Gohir.D13G021300

RNA processing > pre-mRNA splicing > spliceosome-associated non-snRNP factor activities > splicing factor (NSR) (10):
- Gohir.A02G112703
- Gohir.A05G242400
- Gohir.A05G269800
- Gohir.A08G247600
- Gohir.A11G015600
- Gohir.D03G060609
- Gohir.D05G243800
- Gohir.D05G271800
- Gohir.D08G268700
- Gohir.D11G012600

RNA processing > pre-mRNA splicing > spliceosome-associated non-snRNP factor activities > splicing factor (PTB) (8):
- Gohir.A05G367800
- Gohir.A08G097724
- Gohir.A09G014400
- Gohir.A12G251400
- Gohir.D04G047500
- Gohir.D08G108100
- Gohir.D09G012900
- Gohir.D12G252200

RNA processing > pre-mRNA splicing > spliceosome-associated non-snRNP factor activities > splicing regulatory kinase (PRP4K) (2):
Gohir.A13G053900, Gohir.D13G071400

RNA processing > pre-mRNA splicing > spliceosome-associated non-snRNP factor activities > splicing factor (SLU7) (7):
- Gohir.A01G133100
- Gohir.A02G027803
- Gohir.A02G039500
- Gohir.A10G111100
- Gohir.D02G035925
- Gohir.D02G045600
- Gohir.D10G157000
